Menaquinone biosynthesis in Geobacter anodireducens

Class: Quinol/quinone metabolism. Proteins placed by automatic annotation (unreviewed entries).

Sub-pathway: menaquinol from 1,4-dihydroxy-2-naphthoate
Step 2 of 2: demethylmenaquinone methyltransferase (EC 2.1.1.163). Genes: menG (SE37_10465, A0A0C1U5L9)
  a 2-demethylmenaquinol + S-adenosyl-L-methionine = a menaquinol + S-adenosyl-L-homocysteine + H(+) [RHEA:42640]

Not placed at a step:
Member: futalosine hydrolase (EC 3.2.2.26). Genes: mqnB (SE37_00125, A0A0C1R0R9)
  futalosine + H2O = dehypoxanthine futalosine + hypoxanthine [RHEA:25904]
Member: aminodeoxyfutalosine synthase (EC 2.5.1.120). Genes: mqnE (SE37_00075, A0A0C1QKK0)
  3-[(1-carboxyvinyl)-oxy]benzoate + S-adenosyl-L-methionine + H2O = 6-amino-6-deoxyfutalosine + hydrogencarbonate + L-methionine + H(+) [RHEA:33075]
Member: cyclic dehypoxanthinyl futalosine synthase (EC 1.21.98.1). Genes: mqnC (SE37_00080, A0A0C1TP81)
  dehypoxanthine futalosine + S-adenosyl-L-methionine = cyclic dehypoxanthinylfutalosinate + 5'-deoxyadenosine + L-methionine + H(+) [RHEA:33083]
Member: 5,8-dihydroxy-2-naphthoate synthase (EC 4.1.99.29). Genes: mqnD (SE37_00130, A0A0C1QSC3)
  cyclic dehypoxanthinylfutalosinate = 1,4-dihydroxy-6-naphthoate + dihydroxyacetone [RHEA:33087]
Member: chorismate dehydratase (EC 4.2.1.151). Genes: mqnA (SE37_04570, A0A0C1QUS2)
  chorismate = 3-[(1-carboxyvinyl)-oxy]benzoate + H2O [RHEA:40051]
